Organism: Bifidobacterium stellenboschense. Proteins placed by automatic annotation (unreviewed entries).

Sub-pathway: L-leucine from 3-methyl-2-oxobutanoate
Step 1 of 4: 2-isopropylmalate synthase (EC 2.3.3.13). Genes: leuA (BSTEL_2219, A0A087D6I6)
  3-methyl-2-oxobutanoate + acetyl-CoA + H2O = (2S)-2-isopropylmalate + CoA + H(+) [RHEA:21524]
Step 2 of 4: 3-isopropylmalate dehydratase (EC 4.2.1.33). Genes: leuD (BSTEL_0827, A0A087DRB7), leuC (BSTEL_0828, A0A087DRB8)
  (2R,3S)-3-isopropylmalate = (2S)-2-isopropylmalate [RHEA:32287]
Step 3 of 4: 3-isopropylmalate dehydrogenase (EC 1.1.1.85). Genes: leuB (BSTEL_1077, A0A087DWX6)
  (2R,3S)-3-isopropylmalate + NAD(+) = 4-methyl-2-oxopentanoate + CO2 + NADH [RHEA:32271]
Step 4 of 4: branched-chain-amino-acid transaminase (EC 2.6.1.42). Genes: BSTEL_0943 (A0A087E0B9)
  L-valine + 2-oxoglutarate = 3-methyl-2-oxobutanoate + L-glutamate [RHEA:24813]
  L-isoleucine + 2-oxoglutarate = (S)-3-methyl-2-oxopentanoate + L-glutamate [RHEA:24801]
  L-leucine + 2-oxoglutarate = 4-methyl-2-oxopentanoate + L-glutamate [RHEA:18321]

Pathway: L-leucine biosynthesis (amino-acid biosynthesis) in Bifidobacterium stellenboschense.
